# Protein modification > glycosylation > N-linked glycosylation > dolichol-phosphate-linked oligosaccharide precursor assembly > ALG13-ALG14 UDP-N-acetylglucosamine transferase heterodimer

Organism: Beta vulgaris
Source: MapMan bin assignment (PLAZA 5.0)

Protein modification > glycosylation > N-linked glycosylation > dolichol-phosphate-linked oligosaccharide precursor assembly > ALG13-ALG14 UDP-N-acetylglucosamine transferase heterodimer > catalytic component ALG13 (1):
EL10Ac4g09330

Protein modification > glycosylation > N-linked glycosylation > dolichol-phosphate-linked oligosaccharide precursor assembly > ALG13-ALG14 UDP-N-acetylglucosamine transferase heterodimer > membrane-anchor component ALG14 (2):
EL10Ac7g17433 EL10Ac8g19918

Identifier: 18.1.1.4.2
Parent bin: Protein modification > glycosylation > N-linked glycosylation > dolichol-phosphate-linked oligosaccharide precursor assembly
Child terms with annotated genes: Protein modification > glycosylation > N-linked glycosylation > dolichol-phosphate-linked oligosaccharide precursor assembly > ALG13-ALG14 UDP-N-acetylglucosamine transferase heterodimer > catalytic component ALG13 (1); Protein modification > glycosylation > N-linked glycosylation > dolichol-phosphate-linked oligosaccharide precursor assembly > ALG13-ALG14 UDP-N-acetylglucosamine transferase heterodimer > membrane-anchor component ALG14 (2)
